Organism: Cereibacter azotoformans. Proteins placed by automatic annotation (unreviewed entries).

Member: phosphatidylglycerol--prolipoprotein diacylglyceryl transferase (EC 2.5.1.145). Genes: lgt (C8J28_101170, A0A2T5KEK1)
  L-cysteinyl-[prolipoprotein] + a 1,2-diacyl-sn-glycero-3-phospho-(1'-sn-glycerol) = an S-1,2-diacyl-sn-glyceryl-L-cysteinyl-[prolipoprotein] + sn-glycerol 1-phosphate + H(+) [RHEA:56712]

Pathway: lipoprotein biosynthesis (diacylglyceryl transfer) (protein modification) in Cereibacter azotoformans.
